# Coenzyme metabolism > tetrapyrrol biosynthesis > siroheme synthesis > sirohydrochlorin ferrochelatase

Organism: Chondrus crispus
Source: MapMan bin assignment (Mercator4 X4, Ensembl Plants 39)

Genes assigned to this bin (1):
- CHC_T00007728001 (hypothetical protein)

Identifier: 7.12.3.2
Parent bin: Coenzyme metabolism > tetrapyrrol biosynthesis > siroheme synthesis
